Pyridoxal 5'-phosphate salvage in Oncorhynchus tshawytscha

Class: Cofactor metabolism. Proteins placed by automatic annotation (unreviewed entries).

Sub-pathway: pyridoxal 5'-phosphate from pyridoxal
Step 1 of 1: pyridoxal kinase (EC 2.7.1.35). Genes: LOC112253928 (A0A8C8G8C4), pdxka (A0A8C8GUU8), pdxkb (A0A8C8JR09)
  pyridoxal + ATP = pyridoxal 5'-phosphate + ADP + H(+) [RHEA:10224]
  pyridoxamine + ATP = pyridoxamine 5'-phosphate + ADP + H(+) [RHEA:25104]
  pyridoxine + ATP = pyridoxine 5'-phosphate + ADP + H(+) [RHEA:25108]
Step 1 of 1: pyridoxal kinase (EC 2.7.1.35). Genes: LOC112253928 (A0A8C8G9Q7), pdxka (A0A8C8GS61), PDXK (A0A8C8HU11), pdxkb (A0A8C8JUC8)
  pyridoxal + ATP = pyridoxal 5'-phosphate + ADP + H(+) [RHEA:10224]
  pyridoxine + ATP = pyridoxine 5'-phosphate + ADP + H(+) [RHEA:25108]
  pyridoxamine + ATP = pyridoxamine 5'-phosphate + ADP + H(+) [RHEA:25104]

Sub-pathway: pyridoxal 5'-phosphate from pyridoxine 5'-phosphate
Step 1 of 1: pyridoxal 5'-phosphate synthase (EC 1.4.3.5). Genes: PNPO (A0A8C8K094)
  pyridoxine 5'-phosphate + O2 = pyridoxal 5'-phosphate + H2O2 [RHEA:15149]
  pyridoxamine 5'-phosphate + O2 + H2O = pyridoxal 5'-phosphate + H2O2 + NH4(+) [RHEA:15817]

Not placed at a step:
Other members. Genes: PNPO (A0A8C8I8J7)
